L-threonine biosynthesis in Streptosporangium minutum

Class: Amino-acid biosynthesis. Proteins placed by automatic annotation (unreviewed entries).

Sub-pathway: L-threonine from L-aspartate
Step 1 of 5: aspartate kinase (EC 2.7.2.4). Genes: CA984_42670 (A0A243QEP3)
  L-aspartate + ATP = 4-phospho-L-aspartate + ADP [RHEA:23776]
Step 3 of 5: homoserine dehydrogenase (EC 1.1.1.3). Genes: CA984_09080 (A0A243RSB1)
  L-homoserine + NAD(+) = L-aspartate 4-semialdehyde + NADH + H(+) [RHEA:15757]
  L-homoserine + NADP(+) = L-aspartate 4-semialdehyde + NADPH + H(+) [RHEA:15761]
Step 4 of 5: homoserine kinase (EC 2.7.1.39). Genes: thrB (CA984_09140, A0A243RU28)
  L-homoserine + ATP = O-phospho-L-homoserine + ADP + H(+) [RHEA:13985]
Step 5 of 5: threonine synthase (EC 4.2.3.1). Genes: CA984_09135 (A0A243RSB8)
  O-phospho-L-homoserine + H2O = L-threonine + phosphate [RHEA:10840]
